Carbohydrate metabolism > oxidative pentose phosphate pathway > oxidative phase > 6-phosphogluconolactonase
Brachypodium distachyon, MapMan bin assignment (PLAZA 5.0)

Identifier: 3.9.1.2
Parent bin: Carbohydrate metabolism > oxidative pentose phosphate pathway > oxidative phase

Genes assigned to this bin (3):
- LOC100838155 (probable 6-phosphogluconolactonase 2)
- LOC100836789 (probable 6-phosphogluconolactonase 3, chloroplastic)
- LOC100845033 (probable 6-phosphogluconolactonase 4, chloroplastic)
